UMP biosynthesis via de novo pathway in Segatella hominis

Class: Pyrimidine metabolism. Proteins placed by automatic annotation (unreviewed entries).

Sub-pathway: (S)-dihydroorotate from bicarbonate
Step 1 of 3: carbamoyl-phosphate synthase (glutamine-hydrolyzing) (EC 6.3.5.5); glutaminase (EC 3.5.1.2). Genes: carA (EXN75_00815, A0A4Y8VVE2)
  hydrogencarbonate + L-glutamine + 2 ATP + H2O = carbamoyl phosphate + L-glutamate + 2 ADP + phosphate + 2 H(+) [RHEA:18633]
  L-glutamine + H2O = L-glutamate + NH4(+) [RHEA:15889]
Step 2 of 3: aspartate carbamoyltransferase (EC 2.1.3.2). Genes: pyrB (EXN75_02190, A0A4Y8VV04)
  carbamoyl phosphate + L-aspartate = N-carbamoyl-L-aspartate + phosphate + H(+) [RHEA:20013]

Sub-pathway: UMP from orotate
Step 1 of 2: orotate phosphoribosyltransferase (EC 2.4.2.10). Genes: pyrE (EXN75_07515, A0A4Y8VN12)
  orotidine 5'-phosphate + diphosphate = orotate + 5-phospho-alpha-D-ribose 1-diphosphate [RHEA:10380]
Step 2 of 2: orotidine-5'-phosphate decarboxylase (EC 4.1.1.23). Genes: pyrF (EXN75_02420, A0A4Y8VUY9)
  orotidine 5'-phosphate + H(+) = UMP + CO2 [RHEA:11596]

Not placed at a step:
Member. Genes: pyrD (EXN75_00205, A0A4Y8VVZ7)
  (S)-dihydroorotate + A = orotate + AH2 [RHEA:18073]
Other members. Genes: pyrK (EXN75_00210, A0A4Y8VV87)
